# RNA biosynthesis > RNA polymerase II-dependent transcription > transcription initiation > TFIIh basal transcription factor complex > core module

Organism: Oryza brachyantha
Source: MapMan bin assignment (PLAZA 5.0)

RNA biosynthesis > RNA polymerase II-dependent transcription > transcription initiation > TFIIh basal transcription factor complex > core module > component RAD3/XPD (1):
LOC102714290

RNA biosynthesis > RNA polymerase II-dependent transcription > transcription initiation > TFIIh basal transcription factor complex > core module > component SSL1 (1):
LOC102705432

RNA biosynthesis > RNA polymerase II-dependent transcription > transcription initiation > TFIIh basal transcription factor complex > core module > component SSL2/XPB (1):
- LOC102716825 (general transcription and DNA repair factor IIH helicase subunit XPB1-like)

RNA biosynthesis > RNA polymerase II-dependent transcription > transcription initiation > TFIIh basal transcription factor complex > core module > component TFB1 (1):
OB08G19780

RNA biosynthesis > RNA polymerase II-dependent transcription > transcription initiation > TFIIh basal transcription factor complex > core module > component TFB2 (1):
LOC102707868

RNA biosynthesis > RNA polymerase II-dependent transcription > transcription initiation > TFIIh basal transcription factor complex > core module > component TFB4 (1):
OB02G11990

RNA biosynthesis > RNA polymerase II-dependent transcription > transcription initiation > TFIIh basal transcription factor complex > core module > component TFB5 (2):
- OB05G10650
- OB07G25390

Identifier: 15.3.3.5.1
Parent bin: RNA biosynthesis > RNA polymerase II-dependent transcription > transcription initiation > TFIIh basal transcription factor complex
Child terms with annotated genes: RNA biosynthesis > RNA polymerase II-dependent transcription > transcription initiation > TFIIh basal transcription factor complex > core module > component RAD3/XPD (1); RNA biosynthesis > RNA polymerase II-dependent transcription > transcription initiation > TFIIh basal transcription factor complex > core module > component SSL1 (1); RNA biosynthesis > RNA polymerase II-dependent transcription > transcription initiation > TFIIh basal transcription factor complex > core module > component SSL2/XPB (1); RNA biosynthesis > RNA polymerase II-dependent transcription > transcription initiation > TFIIh basal transcription factor complex > core module > component TFB1 (1); RNA biosynthesis > RNA polymerase II-dependent transcription > transcription initiation > TFIIh basal transcription factor complex > core module > component TFB2 (1); RNA biosynthesis > RNA polymerase II-dependent transcription > transcription initiation > TFIIh basal transcription factor complex > core module > component TFB4 (1); RNA biosynthesis > RNA polymerase II-dependent transcription > transcription initiation > TFIIh basal transcription factor complex > core module > component TFB5 (2)
